Organism: Lutibacter profundi LP1, genome GCF_001543325.1 (Bacteroidota); 2 of 5 orthologous groups of one pathway present.

- XapA, Purine nucleoside phosphorylase (COG0005; EC 2.4.2.1): Lupro_RS12420 (WP_068210898.1, 269 aa)
- HptA, Hypoxanthine-guanine phosphoribosyltransferase (COG0634; EC 2.4.2.8): Lupro_RS13325 (WP_082703909.1, 371 aa)
Not found in this genome: DeoD (COG0813), Apt (COG0503), Hpt1 (COG2236)

Pathway or system: Purine salvage.
